Fatty acids biosynthesis in Melaminivora suipulveris SC2-9

Genome GCF_003008575.1 (Betaproteobacteria); 15 of 15 orthologous groups present.

- AccA, Acetyl-CoA carboxylase alpha subunit (COG0825; EC 6.4.1.2): C6568_RS01810 (WP_106682614.1, 325 aa)
  hydrogencarbonate + acetyl-CoA + ATP = malonyl-CoA + ADP + phosphate + H(+)
- AccB, Biotin carboxyl carrier protein (COG0511): C6568_RS11920 (WP_106684309.1, 155 aa)
- AccC, Biotin carboxylase (COG0439; EC 6.3.4.14): C6568_RS11925 (WP_106684310.1, 449 aa)
  N(6)-biotinyl-L-lysyl-[protein] + hydrogencarbonate + ATP = N(6)-carboxybiotinyl-L-lysyl-[protein] + ADP + phosphate + H(+)
- AccD, Acetyl-CoA carboxylase beta subunit (COG0777; EC 6.4.1.2): C6568_RS02990 (WP_106682811.1, 290 aa)
  hydrogencarbonate + acetyl-CoA + ATP = malonyl-CoA + ADP + phosphate + H(+)
- FabD, Malonyl CoA-acyl carrier protein transacylase (COG0331; EC 2.3.1.39): C6568_RS03180 (WP_106682846.1, 318 aa)
  holo-[ACP] + malonyl-CoA = malonyl-[ACP] + CoA
- FabH, 3-oxoacyl-[acyl-carrier-protein] synthase III (COG0332; EC 2.3.1.41;EC 2.3.1.180): C6568_RS03185 (WP_106682847.1, 326 aa)
  a fatty acyl-[ACP] + malonyl-[ACP] + H(+) = a 3-oxoacyl-[ACP] + holo-[ACP] + CO2; malonyl-[ACP] + acetyl-CoA + H(+) = 3-oxobutanoyl-[ACP] + CO2 + CoA
- FabG, 3-oxoacyl-[acyl-carrier-protein] reductase (COG1028; EC 1.1.1.100): C6568_RS00675 (WP_106682415.1, 260 aa), C6568_RS00860 (WP_106682450.1, 245 aa), C6568_RS00995 (WP_106682476.1, 266 aa), C6568_RS01960 (WP_106685297.1, 262 aa), C6568_RS02375 (WP_106682713.1, 247 aa), C6568_RS03175 (WP_106682845.1, 247 aa), C6568_RS03705 (WP_106682944.1, 269 aa), C6568_RS03780 (WP_106682957.1, 339 aa), C6568_RS06170 (WP_106683363.1, 263 aa), C6568_RS06370 (WP_106683393.1, 251 aa), C6568_RS08060 (WP_106683652.1, 257 aa), C6568_RS08400 (WP_106683715.1, 309 aa), C6568_RS08455 (WP_106683723.1, 255 aa), C6568_RS08525 (WP_106683735.1, 250 aa), C6568_RS09585 (WP_106683923.1, 255 aa), C6568_RS13655 (WP_106685520.1, 312 aa), C6568_RS15420 (WP_106684927.1, 307 aa), C6568_RS15575 (WP_106684944.1, 252 aa), C6568_RS16210 (WP_106685057.1, 250 aa), C6568_RS17095 (WP_106685141.1, 298 aa), C6568_RS17100 (WP_199792769.1, 269 aa), C6568_RS17125 (WP_158702912.1, 272 aa)
  a (3R)-hydroxyacyl-[ACP] + NADP(+) = a 3-oxoacyl-[ACP] + NADPH + H(+)
- FabA, 3-hydroxymyristoyl/3-hydroxydecanoyl-[acyl carrier protein] dehydratase (COG0764; EC 4.2.1.59): C6568_RS06010 (WP_106683339.1, 179 aa), C6568_RS08575 (WP_106683744.1, 99 aa), C6568_RS17655 (WP_106685243.1, 146 aa)
  a (3R)-hydroxyacyl-[ACP] = a (2E)-enoyl-[ACP] + H2O
- FabI, Enoyl-[acyl-carrier-protein] reductase (COG0623; EC 1.3.1.9): C6568_RS00140 (WP_106682324.1, 266 aa)
  a 2,3-saturated acyl-[ACP] + NAD(+) = a (2E)-enoyl-[ACP] + NADH + H(+)
- FabB, 3-oxoacyl-[acyl-carrier-protein] synthase (COG0304; EC 2.3.1.41): C6568_RS03165 (WP_106682843.1, 414 aa), C6568_RS06005 (WP_106683338.1, 409 aa), C6568_RS08540 (WP_106683738.1, 397 aa), C6568_RS08595 (WP_199792820.1, 416 aa)
  a fatty acyl-[ACP] + malonyl-[ACP] + H(+) = a 3-oxoacyl-[ACP] + holo-[ACP] + CO2
- PaaJ, Acetyl-CoA acetyltransferase (COG0183; EC 2.3.1.9): C6568_RS00855 (WP_106682449.1, 393 aa), C6568_RS01975 (WP_106682643.1, 391 aa), C6568_RS05355 (WP_106683231.1, 398 aa), C6568_RS08335 (WP_106683704.1, 404 aa), C6568_RS08380 (WP_106683712.1, 402 aa), C6568_RS08450 (WP_199792840.1, 394 aa), C6568_RS08460 (WP_106683724.1, 392 aa), C6568_RS11280 (WP_106684199.1, 399 aa), C6568_RS11595 (WP_106684251.1, 399 aa), C6568_RS13680 (WP_106684634.1, 402 aa), C6568_RS16205 (WP_106685056.1, 394 aa)
  2 acetyl-CoA = acetoacetyl-CoA + CoA
- FadB, 3-hydroxyacyl-CoA dehydrogenase (COG1250; EC 1.1.1.35): C6568_RS01980 (WP_106682644.1, 699 aa), C6568_RS05360 (WP_106683232.1, 807 aa), C6568_RS06350 (WP_106683389.1, 282 aa), C6568_RS11590 (WP_106684250.1, 705 aa), C6568_RS13675 (WP_106684633.1, 723 aa)
  a (3S)-3-hydroxyacyl-CoA + NAD(+) = a 3-oxoacyl-CoA + NADH + H(+)
- CaiD, Enoyl-CoA hydratase/carnithine racemase (COG1024; EC 4.2.1.17;EC 4.2.1.149): C6568_RS00025 (WP_106682303.1, 304 aa), C6568_RS00265 (WP_106682345.1, 279 aa), C6568_RS01980 (WP_106682644.1, 699 aa), C6568_RS02175 (WP_106682679.1, 265 aa), C6568_RS02345 (WP_106682707.1, 272 aa), C6568_RS03265 (WP_106682862.1, 259 aa), C6568_RS05340 (WP_106683229.1, 267 aa), C6568_RS05360 (WP_106683232.1, 807 aa), C6568_RS06355 (WP_106683390.1, 276 aa), C6568_RS07240 (WP_106683508.1, 275 aa), C6568_RS08035 (WP_106683647.1, 256 aa), C6568_RS08320 (WP_106683701.1, 256 aa), C6568_RS08390 (WP_106683713.1, 265 aa), C6568_RS08935 (WP_106683806.1, 260 aa), C6568_RS08980 (WP_106683814.1, 266 aa), C6568_RS09465 (WP_106683902.1, 262 aa), C6568_RS11490 (WP_106684235.1, 261 aa), C6568_RS11590 (WP_106684250.1, 705 aa), C6568_RS11610 (WP_106684254.1, 269 aa), C6568_RS12030 (WP_106684327.1, 259 aa), C6568_RS13675 (WP_106684633.1, 723 aa), C6568_RS14980 (WP_106684847.1, 364 aa)
  (1) a 4-saturated-(3S)-3-hydroxyacyl-CoA = a (3E)-enoyl-CoA + H2O. (2) a (3S)-3-hydroxyacyl-CoA = a (2E)-enoyl-CoA + H2O; (R)-carnitinyl-CoA = crotonobetainyl-CoA + H2O
- CaiA, Acyl-CoA dehydrogenase (COG1960; EC 1.3.99.-): C6568_RS01295 (WP_106682528.1, 424 aa), C6568_RS01970 (WP_106682642.1, 620 aa), C6568_RS02160 (WP_106682676.1, 606 aa), C6568_RS03630 (WP_106682929.1, 393 aa), C6568_RS03635 (WP_106682930.1, 371 aa), C6568_RS05370 (WP_106683234.1, 598 aa), C6568_RS08045 (WP_106683649.1, 390 aa), C6568_RS08330 (WP_106683703.1, 385 aa), C6568_RS08410 (WP_106683716.1, 388 aa), C6568_RS08470 (WP_106683725.1, 380 aa), C6568_RS08615 (WP_106683751.1, 387 aa), C6568_RS09385 (WP_106683887.1, 551 aa), C6568_RS09470 (WP_106683903.1, 341 aa), C6568_RS09475 (WP_106683904.1, 386 aa), C6568_RS11265 (WP_106684196.1, 396 aa), C6568_RS11335 (WP_106684210.1, 376 aa), C6568_RS11600 (WP_106684252.1, 398 aa), C6568_RS11605 (WP_106684253.1, 376 aa), C6568_RS13660 (WP_106684631.1, 392 aa), C6568_RS13685 (WP_106684635.1, 388 aa), C6568_RS14480 (WP_106684762.1, 397 aa), C6568_RS15220 (WP_106684889.1, 581 aa), C6568_RS17170 (WP_106685155.1, 388 aa)
- AcpP, Acyl carrier protein (COG0236): C6568_RS03170 (WP_106682844.1, 79 aa), C6568_RS08590 (WP_106683747.1, 87 aa), C6568_RS08600 (WP_106683749.1, 81 aa)
